N(7)-methylguanine-tRNA biosynthesis in Tessaracoccus rhinocerotis

Class: tRNA modification. Proteins placed by automatic annotation (unreviewed entries).

Member: tRNA (guanine(46)-N(7))-methyltransferase (EC 2.1.1.33). Genes: trmB (FOJ82_03050, A0A553K595)
  guanosine(46) in tRNA + S-adenosyl-L-methionine = N(7)-methylguanosine(46) in tRNA + S-adenosyl-L-homocysteine [RHEA:42708]
